Pag.B07G001216.1.v3.1
Organism: Populus alba x Populus glandulosa

Receptors in cell-cell communication lists:
- Pag.A01G004850.1.v3.1: listed by PlantPhoneDB; from orthologs
- Pag.B13G001307.1.v3.1: listed by PlantPhoneDB; from orthologs